MapMan bin: Protein modification > glycosylation > N-linked glycosylation > paucimannosidic N-glycan formation > beta-N-acetylhexosaminidase (HEXO)
Species: Marchantia polymorpha
Database: MapMan bin assignment (PLAZA 5.0)
Identifier: 18.1.1.7.1
Parent bin: Protein modification > glycosylation > N-linked glycosylation > paucimannosidic N-glycan formation

Genes assigned to this bin (2):
- Mapoly0130s0025
- Mapoly0053s0009
